Organism: Mus musculus
Source: Rat Genome Database disease ontology annotations
Evidence codes: ISO sequence orthology

Genes annotated directly (1):
- Eogt (EGF domain specific O-linked N-acetylglucosamine transferase): ISO from OMIM; ISO from ClinVar PMID:16199547

Disease: Adams-Oliver syndrome 4
An Adams-Oliver syndrome that is characterized by aplasia cutis congenita and terminal transverse limb defects. Additional abnormalities may be present in other organs, e.g., heart, brain, and/or eyes and that has material basis in homozygous mutation in the EOGT gene on chromosome 3p14.1.
Identifier: DOID:0061346
Synonyms: AOS4; EOGT-related condition
Parent terms: is a autosomal recessive disease; is a Adams-Oliver syndrome
